# Focal adhesion - Sphaerodactylus townsendi (Townsend's least gecko)
KEGG pathway stow04510
Organism: Sphaerodactylus townsendi (Townsend's least gecko) (Eukaryotes > Animals > Reptiles > Squamata)
Projected from a reference pathway through KEGG orthologs, so not all of it need apply to this organism.
Class: Cellular Processes > Cellular community - eukaryotes

Cell-matrix adhesions play essential roles in important biological processes including cell motility, cell proliferation, cell differentiation, regulation of gene expression and cell survival. At the cell-extracellular matrix contact points, specialized structures are formed and termed focal adhesions, where bundles of actin filaments are anchored to transmembrane receptors of the integrin family through a multi-molecular complex of junctional plaque proteins. Some of the constituents of focal adhesions participate in the structural link between membrane receptors and the actin cytoskeleton, while others are signalling molecules, including different protein kinases and phosphatases, their substrates, and various adapter proteins. Integrin signaling is dependent upon the non-receptor tyrosine kinase activities of the FAK and src proteins as well as the adaptor protein functions of FAK, src and Shc to initiate downstream signaling events. These signalling events culminate in reorganization of the actin cytoskeleton; a prerequisite for changes in cell shape and motility, and gene expression. Similar morphological alterations and modulation of gene expression are initiated by the binding of growth factors to their respective receptors, emphasizing the considerable crosstalk between adhesion- and growth factor-mediated signalling.

Interactions and regulation (reference wiring, genes placed by orthology)
- Key: -> activation, -| inhibition, => induced expression, =| repressed expression, --- binding, -+- dissociation, ..> indirect effect, -/- lost interaction, ... state change.
- RASGRF1 -> RHOA/125429442 [RHOA]
- RHOA/125429442 [RHOA] -> DIAPH1; ROCK1/ROCK2; PIP5K1A/PIP5K1B/125438210 [PIP5K]
- ROCK1/ROCK2 phosphorylates MYL5 group (MYL5, MYL7, MYL9, MYL10, MYL11, 125438809 [MYL12])
- ROCK1/ROCK2 -| PPP1CB group (PPP1CB, PPP1CC, PPP1CA, PPP1R12A, PPP1R12B, PPP1R12C) (phosphorylation)
- MYL5 group -> ACTG1 group (ACTG1, ACTB, 125424584 [ACTB_G1], 125437841 [ACTB_G1], 125437843 [ACTB_G1], 125432758 [ACTB_G1])
- PPP1CB group -| MYL5 group (dephosphorylation)
- DIAPH1 ..> ACTG1 group
- PIP5K1A/PIP5K1B/125438210 [PIP5K] is linked to VCL and ACTG1 group via 1-Phosphatidyl-D-myo-inositol 4,5-bisphosphate
- VCL --- ACTN1; TLN2/TLN1; ACTG1 group
- TLN2/TLN1 --- the complex of ITGB1 group (ITGB1, ITGB3, ITGB4, ITGB5, ITGB6, ITGB7, ITGB8) + ITGA2B group (ITGA2B, ITGA1, ITGA2, ITGA3, ITGA4, ITGA6, ITGAV, ITGA7, ITGA8, ITGA9, ITGA10, ITGA11)
- ACTN1 --- the complex of ITGB1 group + ITGA2B group
- VWF group (VWF, THBS1, THBS4, THBS3, COMP, THBS2, LAMC1, LAMB1, LAMA2, LAMA1, FN1, COL1A2, COL1A1, COL2A1, COL4A2, COL4A1, COL4A6, COL4A4, COL6A1, COL6A2, COL9A2, COL9A1, COL9A3, LAMA5, LAMA3, LAMA4, LAMB2, LAMB3, LAMB4, LAMC2, LAMC3, CHAD, RELN, SPP1, VTN, TNXB, TNC, TNN, TNR, IBSP, 125438371 [COL4A], 125440610 [COL6A], 125440828 [COL6A], 125429270 [LAMB2]) -> the complex of ITGB1 group + ITGA2B group
- FLNB/125428004 [FLNA] --- the complex of ITGB1 group + ITGA2B group
- ZYX --- ACTN1; ACTG1 group
- VASP --- the complex of ITGB1 group + ITGA2B group; ACTG1 group
- EMP2 --- ITGB1 group
- ITGB1 group --- CAV1 group (CAV1, CAV2, 125428090 [CAV2], 125429415 [CAV3]); PRKCA/PRKCB/PRKCG
- ITGB1 group -> SRC
- CAV1 group -> FYN
- FYN -> SHC1/SHC2/SHC3 (phosphorylation)
- SHC1/SHC2/SHC3 -> GRB2
- GRB2 -> SOS1/SOS2
- SOS1/SOS2 -> HRAS
- HRAS -> PIK3CD group (PIK3CD, PIK3CB, PIK3CA, PIK3R1, PIK3R3, 125444496 [PIK3CA_B_D], 125432754 [PIK3R1_2_3]); RAF1
- PIK3CD group is linked to ILK, PDPK1, AKT3/AKT1 and VAV2/VAV3/VAV1 via Phosphatidylinositol-3,4,5-trisphosphate
- PDPK1 phosphorylates AKT3/AKT1
- AKT3/AKT1 -| GSK3B (phosphorylation)
- GSK3B -| CTNNB1/125433134 [CTNNB1] (phosphorylation)
- CTNNB1/125433134 [CTNNB1] => CCND1/CCND2/CCND3
- ILK --- TGFB1I1
- ILK phosphorylates AKT3/AKT1
- TGFB1I1 --- the complex of ITGB1 group + ITGA2B group; VCL; PARVA
- TGFB1I1 ..> ACTG1 group
- PARVA --- the complex of ITGB1 group + ITGA2B group; ILK; ACTG1 group
- VAV2/VAV3/VAV1 -> RAC1/RAC2/RAC3
- RAC1/RAC2/RAC3 -> PAK2 group (PAK2, PAK3, PAK4, PAK5, PAK6)
- RAC1/RAC2/RAC3 ..> MAPK8/125440222 [JNK]/125427657 [JNK] (phosphorylation)
- RAC1/RAC2/RAC3 -> ACTG1 group (indirect effect)
- PAK2 group phosphorylates RAF1
- PAK2 group -| MYLK3 group (MYLK3, MYLK, MYLK4, MYLK2) (phosphorylation)
- MYLK3 group -> MYL5 group (phosphorylation)
- RAF1 -| BAD (phosphorylation)
- MAPK8/125440222 [JNK]/125427657 [JNK] phosphorylates JUN
- JUN => CCND1/CCND2/CCND3
- SRC phosphorylates ARHGAP35/ARHGAP5
- ARHGAP35/ARHGAP5 -| RHOA/125429442 [RHOA]
- 125436868 [CAPN2] -| TLN2/TLN1
- PTEN -| Phosphatidylinositol-3,4,5-trisphosphate (dephosphorylation)
- Phosphatidylinositol-3,4,5-trisphosphate -> ILK; PDPK1; AKT3/AKT1
- CDC42 -> PAK2 group
- CDC42 -> ACTG1 group; RAC1/RAC2/RAC3 (indirect effect)
- BCAR1 -> CRK/CRKL/125444678 [CRK]
- CRK/CRKL/125444678 [CRK] -> DOCK1; RAPGEF1; TGFB1I1
- RAPGEF1 -> RAP1A/RAP1B
- RAP1A/RAP1B -> MAPK8/125440222 [JNK]/125427657 [JNK]; BRAF
- DOCK1 -> RAC1/RAC2/RAC3
- EGF group (EGF, PDGFA, PDGFB, VEGFB, VEGFA, PGF, VEGFC, VEGFD, PDGFC, PDGFD, IGF1, HGF) -> EGFR group (EGFR, PDGFRA, ERBB2, IGF1R, PDGFRB, FLT1, FLT4, KDR, MET, 125442741 [FLT1])
- EGFR group -> SHC1/SHC2/SHC3; PIK3CD group
- EMP1 --- EGFR group
- MAPK3 phosphorylates ELK1 and BCL2
- ELK1 => CCND1/CCND2/CCND3; BIRC2/XIAP

Genes
- COL1A2 (125440960): collagen alpha-2(I) chain [K06236]
- COL1A1 (125444006): collagen alpha-1(I) chain [K06236]
- COL2A1 (125428289): collagen alpha-1(II) chain isoform X1 [K19719]
- COL4A2 (125435038): LOW QUALITY PROTEIN: collagen alpha-2(IV) chain [K06237]
- COL4A1 (125435045): collagen alpha-1(IV) chain [K06237]
- COL4A6 (125442929): LOW QUALITY PROTEIN: collagen alpha-6(IV) chain [K06237]
- COL4A4 (125438334): collagen alpha-4(IV) chain [K06237]
- 125438371: collagen alpha-3(IV) chain-like [K06237]
- COL6A1 (125434906): collagen alpha-1(VI) chain [K06238]
- COL6A2 (125434912): collagen alpha-2(VI) chain [K06238]
- 125440610: collagen alpha-6(VI) chain-like [K06238]
- 125440828: collagen alpha-6(VI) chain-like [K06238]
- COL9A2 (125435412): collagen alpha-2(IX) chain [K08131]
- COL9A1 (125432595): collagen alpha-1(IX) chain [K08131]
- COL9A3 (125433412): collagen alpha-3(IX) chain [K08131]
- LAMA2 (125429621): laminin subunit alpha-2 [K05637]
- LAMA1 (125439359): laminin subunit alpha-1 [K05637]
- LAMA5 (125433409): LOW QUALITY PROTEIN: laminin subunit alpha-5 [K06240]
- LAMA3 (125439433): laminin subunit alpha-3 [K06240]
- LAMA4 (125430550): laminin subunit alpha-4 [K06241]
- LAMB1 (125434542): laminin subunit beta-1 [K05636]
- 125429270: laminin subunit beta-1-like isoform X1 [K06243]
- LAMB2 (125427756): laminin subunit beta-2 [K06243]
- LAMB3 (125433092): laminin subunit beta-3 [K06244]
- LAMB4 (125435712): laminin subunit beta-4 isoform X1 [K06245]
- LAMC1 (125425025): laminin subunit gamma-1 [K05635]
- LAMC2 (125425026): laminin subunit gamma-2 [K06246]
- LAMC3 (125441580): laminin subunit gamma-3 [K06247]
- CHAD (125429320): chondroadherin [K06248]
- RELN (125434479): reelin isoform X1 [K06249; EC 3.4.21.-]
- THBS1 (125426101): thrombospondin-1 [K16857]
- THBS4 (125436612): thrombospondin-4 [K04659]
- THBS3 (125425364): LOW QUALITY PROTEIN: thrombospondin-3 [K04659]
- COMP (125432826): cartilage oligomeric matrix protein [K04659]
- THBS2 (125427520): thrombospondin-2 [K04659]
- FN1 (125425836): fibronectin [K05717]
- SPP1 (125440303): osteopontin [K06250]
- VTN (125445444): vitronectin [K06251]
- TNXB (125428522): tenascin-X [K06252]
- TNC (125441717): tenascin isoform X1 [K06252]
- TNN (125433321): tenascin-N [K06252]
- TNR (125433465): tenascin-R isoform X1 [K06252]
- VWF (125443325): von Willebrand factor [K03900]
- IBSP (125440419): bone sialoprotein 2 [K06253]
- ITGA1 (125436559): integrin alpha-1 [K06480]
- ITGA2 (125436042): integrin alpha-2 [K06481]
- ITGA2B (125443986): integrin alpha-IIb [K06476]
- ITGA3 (125444920): integrin alpha-3 isoform X1 [K06482]
- ITGA4 (125426006): integrin alpha-4 isoform X1 [K06483]
- ITGA6 (125425972): integrin alpha-6 isoform X1 [K06485]
- ITGA7 (125428032): integrin alpha-7 [K06583]
- ITGA8 (125441062): integrin alpha-8 [K06584]
- ITGA9 (125441198): integrin alpha-9 isoform X1 [K06585]
- ITGA10 (125424422): integrin alpha-10 isoform X1 [K06586]
- ITGA11 (125424675): integrin alpha-11 [K06587]
- ITGAV (125426725): integrin alpha-V [K06487]
- ITGB1 (125440489): integrin beta-1 [K05719]
- ITGB3 (125445133): LOW QUALITY PROTEIN: integrin beta-3 [K06493]
- ITGB4 (125429564): integrin beta-4 [K06525]
- ITGB5 (125425945): integrin beta-5 [K06588]
- ITGB6 (125427213): integrin beta-6 isoform X1 [K06589]
- ITGB7 (125429605): integrin beta-7 [K06590]
- ITGB8 (125440812): integrin beta-8 isoform X1 [K06591]
- EMP2 (125431549): epithelial membrane protein 2 [K26256]
- PDGFA (125431785): platelet-derived growth factor subunit A [K04359]
- PDGFB (125435734): platelet-derived growth factor subunit B isoform X1 [K17386]
- PDGFC (125440228): platelet-derived growth factor C [K05450]
- PDGFD (125431530): platelet-derived growth factor D isoform X1 [K05450]
- EGF (125439707): pro-epidermal growth factor isoform X1 [K04357]
- IGF1 (125435887): insulin-like growth factor I [K05459]
- VEGFB (125441576): vascular endothelial growth factor B [K05448]
- VEGFA (125425795): vascular endothelial growth factor A isoform X1 [K05448]
- PGF (125425808): placenta growth factor [K16859]
- VEGFC (125440139): vascular endothelial growth factor C [K05449]
- VEGFD (125430889): vascular endothelial growth factor D [K05449]
- HGF (125435141): hepatocyte growth factor isoform X1 [K05460]
- PDGFRA (125440368): platelet-derived growth factor receptor alpha [K04363; EC 2.7.10.1]
- PDGFRB (125429083): platelet-derived growth factor receptor beta [K05089; EC 2.7.10.1]
- IGF1R (125424423): insulin-like growth factor 1 receptor [K05087; EC 2.7.10.1]
- KDR (125440164): vascular endothelial growth factor receptor 2 isoform X1 [K05098; EC 2.7.10.1]
- EGFR (125440695): epidermal growth factor receptor isoform X1 [K04361; EC 2.7.10.1]
- 125442741: vascular endothelial growth factor receptor kdr-like isoform X1 [K05096; EC 2.7.10.1]
- FLT1 (125431642): vascular endothelial growth factor receptor 1 isoform X1 [K05096; EC 2.7.10.1]
- FLT4 (125429724): vascular endothelial growth factor receptor 3 isoform X1 [K05097; EC 2.7.10.1]
- MET (125434856): hepatocyte growth factor receptor [K05099; EC 2.7.10.1]
- ERBB2 (125444708): receptor tyrosine-protein kinase erbB-2 isoform X1 [K05083; EC 2.7.10.1]
- EMP1 (125435680): epithelial membrane protein 1 [K26255]
- SRC (125432635): proto-oncogene tyrosine-protein kinase Src isoform X1 [K05704; EC 2.7.10.2]
- ARHGAP35 (125434711): rho GTPase-activating protein 35 [K05732]
- ARHGAP5 (125426466): rho GTPase-activating protein 5 [K13709]
- RHOA (125429059): transforming protein RhoA [K04513]
- 125429442: transforming protein RhoA-like [K04513]
- DIAPH1 (125443796): protein diaphanous homolog 1 [K05740]
- ROCK1 (125438730): rho-associated protein kinase 1 isoform X1 [K04514; EC 2.7.11.39]
- ROCK2 (125433814): rho-associated protein kinase 2 [K17388; EC 2.7.11.39]
- MYL5 (125436573): myosin light chain 5 [K12753]
- MYL7 (125441896): myosin regulatory light chain 2, atrial isoform [K12754]
- MYL9 (125433639): myosin regulatory light polypeptide 9 [K12755]
- MYL10 (125445758): myosin regulatory light chain 10 isoform X1 [K12756]
- 125438809: myosin regulatory light chain 2, smooth muscle minor isoform isoform X1 [K12757]
- MYL11 (125444872): myosin regulatory light chain 2, skeletal muscle isoform isoform X1 [K12758]
- PPP1CB (125441803): serine/threonine-protein phosphatase PP1-beta catalytic subunit isoform X1 [K06269; EC 3.1.3.16]
- PPP1CC (125442686): serine/threonine-protein phosphatase PP1-gamma catalytic subunit [K06269; EC 3.1.3.16]
- PPP1CA (125425980): serine/threonine-protein phosphatase PP1-alpha catalytic subunit [K06269; EC 3.1.3.16]
- PPP1R12A (125434445): LOW QUALITY PROTEIN: protein phosphatase 1 regulatory subunit 12A [K06270]
- PPP1R12B (125432776): protein phosphatase 1 regulatory subunit 12B isoform X1 [K12329]
- PPP1R12C (125444583): protein phosphatase 1 regulatory subunit 12C isoform X1 [K17457]
- MYLK3 (125443835): LOW QUALITY PROTEIN: myosin light chain kinase 3 [K00907; EC 2.7.11.18]
- MYLK (125427209): myosin light chain kinase, smooth muscle isoform X1 [K00907; EC 2.7.11.18]
- MYLK4 (125438688): myosin light chain kinase family member 4 isoform X1 [K00907; EC 2.7.11.18]
- MYLK2 (125433536): myosin light chain kinase 2, skeletal/cardiac muscle [K00907; EC 2.7.11.18]
- PIP5K1A (125440768): phosphatidylinositol 4-phosphate 5-kinase type-1 alpha isoform X1 [K00889; EC 2.7.1.68]
- PIP5K1B (125436783): phosphatidylinositol 4-phosphate 5-kinase type-1 beta isoform X1 [K00889; EC 2.7.1.68]
- 125438210: LOW QUALITY PROTEIN: phosphatidylinositol 4-phosphate 5-kinase type-1 gamma-like [K00889; EC 2.7.1.68]
- ACTG1 (125429156): actin, cytoplasmic 2 [K05692]
- 125424584: actin, clone 302-like [K05692]
- ACTB (125431726): actin, cytoplasmic 1 [K05692]
- 125437841: actin, clone 302-like [K05692]
- 125437843: actin, clone 302-like [K05692]
- 125432758: actin-like [K05692]
- RASGRF1 (125424689): ras-specific guanine nucleotide-releasing factor 1 [K04349]
- 125436868: calpain-2 catalytic subunit [K03853; EC 3.4.22.53]
- ACTN1 (125426045): alpha-actinin-1 isoform X1 [K05699]
- TLN2 (125446157): LOW QUALITY PROTEIN: talin-2 [K06271]
- TLN1 (125436515): talin-1 [K06271]
- 125428004: LOW QUALITY PROTEIN: filamin-A-like [K04437]
- FLNB (125428244): filamin-B isoform X1 [K27392]
- TGFB1I1 (125444312): transforming growth factor beta-1-induced transcript 1 protein [K05760]
- ILK (125431774): integrin-linked protein kinase [K06272; EC 2.7.11.1]
- ZYX (125437115): zyxin isoform X1 [K06273]
- VASP (125434237): vasodilator-stimulated phosphoprotein isoform X1 [K06274]
- VCL (125436229): vinculin isoform X1 [K05700]
- PARVA (125426012): alpha-parvin [K06275]
- PDPK1 (125431736): LOW QUALITY PROTEIN: 3-phosphoinositide-dependent protein kinase 1 [K06276; EC 2.7.11.1]
- AKT3 (125426629): RAC-gamma serine/threonine-protein kinase [K04456; EC 2.7.11.1]
- AKT1 (125426854): RAC-alpha serine/threonine-protein kinase [K04456; EC 2.7.11.1]
- GSK3B (125436058): glycogen synthase kinase-3 beta isoform X1 [K03083; EC 2.7.11.26]
- CTNNB1 (125441293): catenin beta-1 [K02105]
- 125433134: catenin beta-1-like isoform X1 [K02105]
- PRKCA (125427662): protein kinase C alpha type isoform X1 [K02677; EC 2.7.11.13]
- PRKCB (125432066): protein kinase C beta type isoform X1 [K19662; EC 2.7.11.13]
- PRKCG (125444571): protein kinase C gamma type [K19663; EC 2.7.11.13]
- PIK3CD (125445925): LOW QUALITY PROTEIN: phosphatidylinositol 4,5-bisphosphate 3-kinase catalytic subunit delta isoform [K00922; EC 2.7.1.153]
- PIK3CB (125437957): phosphatidylinositol 4,5-bisphosphate 3-kinase catalytic subunit beta isoform [K00922; EC 2.7.1.153]
- PIK3CA (125438330): LOW QUALITY PROTEIN: phosphatidylinositol 4,5-bisphosphate 3-kinase catalytic subunit alpha isoform [K00922; EC 2.7.1.153]
- 125444496: phosphatidylinositol 4,5-bisphosphate 3-kinase catalytic subunit alpha isoform-like isoform X1 [K00922; EC 2.7.1.153]
- PIK3R1 (125436164): phosphatidylinositol 3-kinase regulatory subunit alpha isoform X1 [K02649]
- 125432754: phosphatidylinositol 3-kinase regulatory subunit beta-like [K02649]
- PIK3R3 (125433242): phosphatidylinositol 3-kinase regulatory subunit gamma [K02649]
- PTEN (125437559): phosphatidylinositol 3,4,5-trisphosphate 3-phosphatase and dual-specificity protein phosphatase PTEN [K01110; EC 3.1.3.16, 3.1.3.48, 3.1.3.67]
- VAV2 (125441577): guanine nucleotide exchange factor VAV2 [K05730]
- VAV3 (125432956): guanine nucleotide exchange factor VAV3 isoform X1 [K05730]
- VAV1 (125427954): proto-oncogene vav [K05730]
- RAC1 (125430903): ras-related C3 botulinum toxin substrate 1 [K04392]
- RAC2 (125435678): ras-related C3 botulinum toxin substrate 2 [K07860]
- RAC3 (125430253): ras-related C3 botulinum toxin substrate 3 [K07861]
- PAK2 (125437706): serine/threonine-protein kinase PAK 2 [K04410; EC 2.7.11.1]
- PAK3 (125442923): LOW QUALITY PROTEIN: serine/threonine-protein kinase PAK 3 [K05733; EC 2.7.11.1]
- PAK4 (125434229): serine/threonine-protein kinase PAK 4 isoform X1 [K05734; EC 2.7.11.1]
- PAK5 (125435070): serine/threonine-protein kinase PAK 5 isoform X1 [K05736; EC 2.7.11.1]
- PAK6 (125427346): serine/threonine-protein kinase PAK 6 [K05735; EC 2.7.11.1]
- CDC42 (125445651): cell division control protein 42 homolog isoform X1 [K04393]
- BCAR1 (125443644): breast cancer anti-estrogen resistance protein 1 [K05726]
- CRK (125445863): adapter molecule crk isoform X1 [K04438]
- CRKL (125442799): crk-like protein isoform X1 [K04438]
- 125444678: crk-like protein [K04438]
- DOCK1 (125437648): dedicator of cytokinesis protein 1 isoform X1 [K13708]
- RAPGEF1 (125441665): rap guanine nucleotide exchange factor 1 isoform X1 [K06277]
- RAP1A (125433058): ras-related protein Rap-1A [K04353]
- RAP1B (125434778): ras-related protein Rap-1b [K07836]
- 125440222: mitogen-activated protein kinase 10 isoform X1 [K04440; EC 2.7.11.24]
- MAPK8 (125437878): mitogen-activated protein kinase 8 isoform X1 [K04440; EC 2.7.11.24]
- 125427657: mitogen-activated protein kinase 9 isoform X1 [K04440; EC 2.7.11.24]
- JUN (125433193): transcription factor Jun [K04448]
- BRAF (125434335): serine/threonine-protein kinase B-raf isoform X1 [K04365; EC 2.7.11.1]
- CAV1 (125434888): caveolin-1 isoform X1 [K06278]
- 125428090: caveolin-2-like [K12958]
- CAV2 (125435641): caveolin-2 [K12958]
- 125429415: caveolin-3-like [K12959]
- FYN (125430582): tyrosine-protein kinase Fyn isoform X1 [K05703; EC 2.7.10.2]
- SHC1 (125440647): SHC-transforming protein 1 isoform X1 [K06279]
- SHC2 (125433261): SHC-transforming protein 2 [K17447]
- SHC3 (125436789): SHC-transforming protein 3 isoform X1 [K17448]
- GRB2 (125429172): growth factor receptor-bound protein 2 [K04364]
- SOS1 (125424526): son of sevenless homolog 1 isoform X1 [K03099]
- SOS2 (125427095): son of sevenless homolog 2 [K03099]
- HRAS (125426937): GTPase HRas [K02833]
- RAF1 (125429531): RAF proto-oncogene serine/threonine-protein kinase isoform X1 [K04366; EC 2.7.11.1]
- MAPK3 (125444669): mitogen-activated protein kinase 3 [K04371; EC 2.7.11.24]
- ELK1 (125427982): LOW QUALITY PROTEIN: ETS domain-containing protein Elk-1 [K04375]
- CCND1 (125426154): G1/S-specific cyclin-D1 [K04503]
- CCND2 (125443877): G1/S-specific cyclin-D2 isoform X1 [K10151]
- CCND3 (125433053): G1/S-specific cyclin-D3 isoform X1 [K10152]
- BIRC2 (125430428): baculoviral IAP repeat-containing protein 2 [K16060]
- XIAP (125442974): E3 ubiquitin-protein ligase XIAP [K04725; EC 2.3.2.27]
- BAD (125441612): bcl2-associated agonist of cell death [K02158]
- BCL2 (125439074): apoptosis regulator Bcl-2 [K02161]

Compounds on the reference map, across all species
1-Phosphatidyl-D-myo-inositol 4,5-bisphosphate; Phosphatidylinositol-3,4,5-trisphosphate

Related pathways
- MAPK signaling pathway; Cytokine-cytokine receptor interaction; Phosphatidylinositol signaling system; Cell cycle; Wnt signaling pathway; ECM-receptor interaction; Regulation of actin cytoskeleton
